Predicted complex AVPI1-CFAP74-CYS1-DENND4C and others
Organism: Homo sapiens
Complex Portal accession: CPX-22022

Components:
1. UNC119B (Protein unc-119 homolog B, UniProt A6NIH7)
2. PDE8A (High affinity cAMP-specific and IBMX-insensitive 3',5'-cyclic phosphodiesterase 8A, UniProt O60658)
3. PDE9A (High affinity cGMP-specific 3',5'-cyclic phosphodiesterase 9A, UniProt O76083)
4. FAM13A (Protein FAM13A, UniProt O94988)
5. SPDEF (SAM pointed domain-containing Ets transcription factor, UniProt O95238)
6. GNAT2 (Guanine nucleotide-binding protein G(t) subunit alpha-2, UniProt P19087)
7. PRKG2 (cGMP-dependent protein kinase 2, UniProt Q13237)
8. UNC119 (Protein unc-119 homolog A, UniProt Q13432)
9. AVPI1 (Arginine vasopressin-induced protein 1, UniProt Q5T686)
10. DENND4C (DENN domain-containing protein 4C, UniProt Q5VZ89)
11. CYS1 (Cystin-1, UniProt Q717R9)
12. NPHP3 (Nephrocystin-3, UniProt Q7Z494)
13. RNF34 (E3 ubiquitin-protein ligase RNF34, UniProt Q969K3)
14. RSPRY1 (RING finger and SPRY domain-containing protein 1, UniProt Q96DX4)
15. MACIR (Macrophage immunometabolism regulator, UniProt Q96GV9)
16. PSKH2 (Serine/threonine-protein kinase H2, UniProt Q96QS6)
17. LZTS2 (Leucine zipper putative tumor suppressor 2, UniProt Q9BRK4)
18. CFAP74 (Cilia- and flagella-associated protein 74, UniProt Q9C0B2)
19. SIPA1L2 (Signal-induced proliferation-associated 1-like protein 2, UniProt Q9P2F8)
20. PALD1 (Paladin, UniProt Q9ULE6)
21. LZTS1 (Leucine zipper putative tumor suppressor 1, UniProt Q9Y250)

hu.MAP: huMAP3_09214.1
Evidence: machine learning method evidence used in automatic assertion (ECO:0008004)